MapMan bin: Protein homeostasis > ubiquitin-proteasome system > ubiquitin-fold protein conjugation > ubiquitin conjugation (ubiquitylation) > ubiquitin-ligase E3 activities > U-Box E3 ligase activities
Species: Tripterygium wilfordii
Database: MapMan bin assignment (PLAZA 5.0)
Identifier: 19.2.2.1.4.2
Parent bin: Protein homeostasis > ubiquitin-proteasome system > ubiquitin-fold protein conjugation > ubiquitin conjugation (ubiquitylation) > ubiquitin-ligase E3 activities
Child terms with annotated genes: Protein homeostasis > ubiquitin-proteasome system > ubiquitin-fold protein conjugation > ubiquitin conjugation (ubiquitylation) > ubiquitin-ligase E3 activities > U-Box E3 ligase activities > group-II ligase (31); Protein homeostasis > ubiquitin-proteasome system > ubiquitin-fold protein conjugation > ubiquitin conjugation (ubiquitylation) > ubiquitin-ligase E3 activities > U-Box E3 ligase activities > group-III ligase (20); Protein homeostasis > ubiquitin-proteasome system > ubiquitin-fold protein conjugation > ubiquitin conjugation (ubiquitylation) > ubiquitin-ligase E3 activities > U-Box E3 ligase activities > bifunctional co-chaperone and E3 ubiquitin ligase (CHIP) (2)

Protein homeostasis > ubiquitin-proteasome system > ubiquitin-fold protein conjugation > ubiquitin conjugation (ubiquitylation) > ubiquitin-ligase E3 activities > U-Box E3 ligase activities > group-II ligase (31):
TWI31G0784, TWI79G1483, TWI79G1266, TWI18G0125, TWI53G1104, TWI09G0329, TWI15G0314, TWI38G2247, TWI18G0046, TWI15G0958, TWI73G0164, TWI53G0198, TWI75G0005, TWI31G1284, TWI53G0727, TWI56G1487, TWI74G0212, TWI09G0363, TWI75G0857, TWI12G0907, TWI77G0030, TWI60G1064, TWI75G1632, TWI75G0231, TWI60G0942,
TWI12G0963, TWI63G0205, TWI12G1228, TWI63G0606, TWI36G1128, TWI74G1010

Protein homeostasis > ubiquitin-proteasome system > ubiquitin-fold protein conjugation > ubiquitin conjugation (ubiquitylation) > ubiquitin-ligase E3 activities > U-Box E3 ligase activities > group-III ligase (20):
TWI12G0752, TWI12G0960, TWI15G0494, TWI23G0610, TWI31G0228, TWI53G0896, TWI53G1009, TWI53G1781, TWI56G0188, TWI59G1469, TWI60G0926, TWI74G0091, TWI74G0157, TWI75G0086, TWI75G0658, TWI79G0273, TWI79G0743, TWI79G0787, TWI79G1625, TWI81G0017

Protein homeostasis > ubiquitin-proteasome system > ubiquitin-fold protein conjugation > ubiquitin conjugation (ubiquitylation) > ubiquitin-ligase E3 activities > U-Box E3 ligase activities > bifunctional co-chaperone and E3 ubiquitin ligase (CHIP) (2):
TWI18G0674, TWI36G0370
